Reactions with no subsystem in Halobacillus sp. BAB-2008 (part 2 of 3)
Subsystem of Halobacillus_sp_CORRECTED (javiersolerasanchez/TFG_MicrobialCommunity), a genome-scale metabolic model of Halobacillus sp. BAB-2008. It holds 372 reactions and 147 genes.

111. 5-methyl-3-hydroxy-hexanoyl-ACP hydro-lyase, EC 4.2.1.0
   5-methyl-3-hydroxy-hexanoyl-ACP → H2O + 5-methyl-trans-hex-2-enoyl-ACP  (cytosol_0)

112. 5-methyl-trans-hex-2-enoyl-ACP:NAD+ oxidoreductase (A-specific), EC 1.3.1.0
   NADH + H+ + 5-methyl-trans-hex-2-enoyl-ACP → NAD + 5-methyl-hexanoyl-ACP  (cytosol_0)
   Genes: fig|1246484.3.peg.3195 or fig|1246484.3.peg.2186

113. 5-methyl-hexanoyl-ACP:malonyl-[acyl-carrier-protein] C-acyltransferase (decarboxylating), EC 2.3.1.0
   H+ + Malonyl-acyl-carrierprotein- + 5-methyl-hexanoyl-ACP → CO2 + ACP + 7-methyl-3-oxo-octanoyl-ACP  (cytosol_0)
   Genes: (fig|1246484.3.peg.3226 or fig|1246484.3.peg.2721) and fig|1246484.3.peg.3225

114. 7-methyl-3-oxo-octanoyl-ACP:NADP+ oxidoreductase, EC 1.1.1.0
   NADPH + H+ + 7-methyl-3-oxo-octanoyl-ACP ⇌ NADP + 7-methyl-3-hydroxy-octanoyl-ACP  (cytosol_0)
   Genes: fig|1246484.3.peg.3853 or fig|1246484.3.peg.332 or fig|1246484.3.peg.2647 or fig|1246484.3.peg.3725 or fig|1246484.3.peg.2537 or fig|1246484.3.peg.2693 or fig|1246484.3.peg.2418 or fig|1246484.3.peg.2726 or fig|1246484.3.peg.520 or fig|1246484.3.peg.977 or fig|1246484.3.peg.1581

115. 7-methyl-3-hydroxy-octanoyl-ACP hydro-lyase, EC 4.2.1.0
   7-methyl-3-hydroxy-octanoyl-ACP → H2O + 7-methyl-trans-oct-2-enoyl-ACP  (cytosol_0)

116. 7-methyl-trans-oct-2-enoyl-ACP:NAD+ oxidoreductase (A-specific), EC 1.3.1.0
   NADH + H+ + 7-methyl-trans-oct-2-enoyl-ACP → NAD + 7-methyl-octanoyl-ACP  (cytosol_0)
   Genes: fig|1246484.3.peg.3195 or fig|1246484.3.peg.2186

117. 7-methyl-octanoyl-ACP:malonyl-[acyl-carrier-protein] C-acyltransferase (decarboxylating), EC 2.3.1.0
   H+ + Malonyl-acyl-carrierprotein- + 7-methyl-octanoyl-ACP → CO2 + ACP + 9-methyl-3-oxo-decanoyl-ACP  (cytosol_0)
   Genes: (fig|1246484.3.peg.3226 or fig|1246484.3.peg.2721) and fig|1246484.3.peg.3225

118. 9-methyl-3-oxo-decanoyl-ACP:NADP+ oxidoreductase, EC 1.1.1.0
   NADPH + H+ + 9-methyl-3-oxo-decanoyl-ACP ⇌ NADP + 9-methyl-3-hydroxy-decanoyl-ACP  (cytosol_0)
   Genes: fig|1246484.3.peg.3853 or fig|1246484.3.peg.332 or fig|1246484.3.peg.2647 or fig|1246484.3.peg.3725 or fig|1246484.3.peg.2537 or fig|1246484.3.peg.2693 or fig|1246484.3.peg.2418 or fig|1246484.3.peg.2726 or fig|1246484.3.peg.520 or fig|1246484.3.peg.977 or fig|1246484.3.peg.1581

119. 9-methyl-3-hydroxy-decanoyl-ACP hydro-lyase, EC 4.2.1.0
   9-methyl-3-hydroxy-decanoyl-ACP → H2O + 9-methyl-trans-dec-2-enoyl-ACP  (cytosol_0)

120. 9-methyl-trans-dec-2-enoyl-ACP:NAD+ oxidoreductase (A-specific), EC 1.3.1.0
   NADH + H+ + 9-methyl-trans-dec-2-enoyl-ACP → NAD + 9-methyl-decanoyl-ACP  (cytosol_0)
   Genes: fig|1246484.3.peg.3195 or fig|1246484.3.peg.2186

121. 9-methyl-decanoyl-ACP:malonyl-[acyl-carrier-protein] C-acyltransferase (decarboxylating), EC 2.3.1.0
   H+ + Malonyl-acyl-carrierprotein- + 9-methyl-decanoyl-ACP → CO2 + ACP + 11-methyl-3-oxo-dodecanoyl-ACP  (cytosol_0)
   Genes: (fig|1246484.3.peg.3226 or fig|1246484.3.peg.2721) and fig|1246484.3.peg.3225

122. 11-methyl-3-oxo-dodecanoyl-ACP:NADP+ oxidoreductase, EC 1.1.1.0
   NADPH + H+ + 11-methyl-3-oxo-dodecanoyl-ACP ⇌ NADP + 11-methyl-3-hydroxy-dodecanoyl-ACP  (cytosol_0)
   Genes: fig|1246484.3.peg.3853 or fig|1246484.3.peg.332 or fig|1246484.3.peg.2647 or fig|1246484.3.peg.3725 or fig|1246484.3.peg.2537 or fig|1246484.3.peg.2693 or fig|1246484.3.peg.2418 or fig|1246484.3.peg.2726 or fig|1246484.3.peg.520 or fig|1246484.3.peg.977 or fig|1246484.3.peg.1581

123. 11-methyl-3-hydroxy-dodecanoyl-ACP hydro-lyase, EC 4.2.1.0
   11-methyl-3-hydroxy-dodecanoyl-ACP → H2O + 11-methyl-trans-dodec-2-enoyl-ACP  (cytosol_0)

124. 11-methyl-trans-dodec-2-enoyl-ACP:NAD+ oxidoreductase (A-specific), EC 1.3.1.0
   NADH + H+ + 11-methyl-trans-dodec-2-enoyl-ACP → NAD + 11-methyl-dodecanoyl-ACP  (cytosol_0)
   Genes: fig|1246484.3.peg.3195 or fig|1246484.3.peg.2186

125. 11-methyl-dodecanoyl-ACP:malonyl-[acyl-carrier-protein] C-acyltransferase (decarboxylating), EC 2.3.1.0
   H+ + Malonyl-acyl-carrierprotein- + 11-methyl-dodecanoyl-ACP → CO2 + ACP + 13-methyl-3-oxo-tetra-decanoyl-ACP  (cytosol_0)
   Genes: (fig|1246484.3.peg.3226 or fig|1246484.3.peg.2721) and fig|1246484.3.peg.3225

126. 13-methyl-3-oxo-tetra-decanoyl-ACP:NADP+ oxidoreductase, EC 1.1.1.0
   NADPH + H+ + 13-methyl-3-oxo-tetra-decanoyl-ACP ⇌ NADP + 13-methyl-3-hydroxy-tetra-decanoyl-ACP  (cytosol_0)
   Genes: fig|1246484.3.peg.3853 or fig|1246484.3.peg.332 or fig|1246484.3.peg.2647 or fig|1246484.3.peg.3725 or fig|1246484.3.peg.2537 or fig|1246484.3.peg.2693 or fig|1246484.3.peg.2418 or fig|1246484.3.peg.2726 or fig|1246484.3.peg.520 or fig|1246484.3.peg.977 or fig|1246484.3.peg.1581

127. 13-methyl-3-hydroxy-tetra-decanoyl-ACP hydro-lyase, EC 4.2.1.0
   13-methyl-3-hydroxy-tetra-decanoyl-ACP → H2O + 13-methyl-trans-tetra-dec-2-enoyl-ACP  (cytosol_0)

128. 13-methyl-trans-tetra-dec-2-enoyl-ACP:NAD+ oxidoreductase (A-specific), EC 1.3.1.0
   NADH + H+ + 13-methyl-trans-tetra-dec-2-enoyl-ACP → NAD + 13-methyl-tetra-decanoyl-ACP  (cytosol_0)
   Genes: fig|1246484.3.peg.3195 or fig|1246484.3.peg.2186

129. 13-methyl-tetra-decanoyl-ACP:malonyl-[acyl-carrier-protein] C-acyltransferase (decarboxylating), EC 2.3.1.0
   H+ + Malonyl-acyl-carrierprotein- + 13-methyl-tetra-decanoyl-ACP → CO2 + ACP + 15-methyl-3-oxo-hexa-decanoyl-ACP  (cytosol_0)
   Genes: (fig|1246484.3.peg.3226 or fig|1246484.3.peg.2721) and fig|1246484.3.peg.3225

130. 15-methyl-3-oxo-hexa-decanoyl-ACP:NADP+ oxidoreductase, EC 1.1.1.0
   NADPH + H+ + 15-methyl-3-oxo-hexa-decanoyl-ACP ⇌ NADP + 15-methyl-3-hydroxy-hexa-decanoyl-ACP  (cytosol_0)
   Genes: fig|1246484.3.peg.3853 or fig|1246484.3.peg.332 or fig|1246484.3.peg.2647 or fig|1246484.3.peg.3725 or fig|1246484.3.peg.2537 or fig|1246484.3.peg.2693 or fig|1246484.3.peg.2418 or fig|1246484.3.peg.2726 or fig|1246484.3.peg.520 or fig|1246484.3.peg.977 or fig|1246484.3.peg.1581

131. 15-methyl-3-hydroxy-hexa-decanoyl-ACP hydro-lyase, EC 4.2.1.0
   15-methyl-3-hydroxy-hexa-decanoyl-ACP → H2O + 15-methyl-trans-hexa-dec-2-enoyl-ACP  (cytosol_0)

132. 15-methyl-trans-hexa-dec-2-enoyl-ACP:NAD+ oxidoreductase (A-specific), EC 1.3.1.0
   NADH + H+ + 15-methyl-trans-hexa-dec-2-enoyl-ACP → NAD + 15-methyl-hexa-decanoyl-ACP  (cytosol_0)
   Genes: fig|1246484.3.peg.3195 or fig|1246484.3.peg.2186

133. 1-hexadec-7-enoyl-sn-glycerol 3-phosphate O-acyltransferase (n-C16:1), EC 2.3.1.51
   Hexadecenoyl-ACP + 1-hexadec-9-enoyl-sn-glycerol 3-phosphate → ACP + 1,2-dihexadec-9-enoyl-sn-glycerol 3-phosphate  (cytosol_0)
   Genes: fig|1246484.3.peg.3141

134. diacylglycerol kinase (n-C16:1), EC 2.7.1.107
   ATP + 1,2-Diacyl-sn-glycerol dihexadec-9-enoyl ⇌ ADP + 1,2-dihexadec-9-enoyl-sn-glycerol 3-phosphate  (cytosol_0)
   Genes: fig|1246484.3.peg.2965

135. CDP-diacylglycerol synthetase (n-C16:1), EC 2.7.7.41
   CTP + 1,2-dihexadec-9-enoyl-sn-glycerol 3-phosphate ⇌ PPi + CDP-1,2-dihexadec-9-enoylglycerol  (cytosol_0)
   Genes: fig|1246484.3.peg.3634

136. Phosphatidylglycerol synthase (n-C16:1), EC 2.7.8.5
   Glycerol-3-phosphate + CDP-1,2-dihexadec-9-enoylglycerol ⇌ CMP + Phosphatidylglycerophosphate dihexadec-9-enoyl  (cytosol_0)
   Genes: fig|1246484.3.peg.3857 or fig|1246484.3.peg.1340

137. Phosphatidylglycerol synthase (n-C18:1), EC 2.7.8.5
   Glycerol-3-phosphate + CDP-1,2-dioctadec-11-enoylglycerol ⇌ CMP + Phosphatidylglycerophosphate dioctadec-11-enoyl  (cytosol_0)
   Genes: fig|1246484.3.peg.3857 or fig|1246484.3.peg.1340

138. Lysophospholipase L2 (2-acylglycerophosphotidate, n-C18:0), EC 3.1.1.5
   H2O + 2-octadecanoyl-sn-glycerol 3-phosphate ⇌ H+ + Glycerol-3-phosphate + ocdca  (cytosol_0)
   Genes: fig|1246484.3.peg.2631

139. glycerol-3-phosphate acyltransferase (C18:1), EC 2.3.1.15
   Glycerol-3-phosphate + Octadecenoyl-ACP → ACP + 1-octadec-11-enoyl-sn-glycerol 3-phosphate  (cytosol_0)
   Genes: fig|1246484.3.peg.2930 and (fig|1246484.3.peg.2420 or fig|1246484.3.peg.2421)

140. Lysophospholipase L1 (2-acylglycerophosphotidate, n-C18:1) (periplasm), EC 3.1.1.5
   H2O + 1-octadec-11-enoyl-sn-glycerol 3-phosphate ⇌ H+ + Glycerol-3-phosphate + octadecenoate  (cytosol_0)
   Genes: fig|1246484.3.peg.2631

141. glycerol-3-phosphate acyltransferase (C14:0), EC 2.3.1.15
   Glycerol-3-phosphate + Myristoyl-ACP → ACP + 1-tetradecanoyl-sn-glycerol 3-phosphate  (cytosol_0)
   Genes: fig|1246484.3.peg.2930 and (fig|1246484.3.peg.2420 or fig|1246484.3.peg.2421)

142. Phosphatidylglycerol synthase (n-C16:0), EC 2.7.8.5
   Glycerol-3-phosphate + CDP-1,2-dihexadecanoylglycerol ⇌ CMP + Phosphatidylglycerophosphate dihexadecanoyl  (cytosol_0)
   Genes: fig|1246484.3.peg.3857 or fig|1246484.3.peg.1340

143. palmitoyl-glycerol-3-phosphate O-acyltransferase, EC 2.3.1.15
   Glycerol-3-phosphate + Palmitoyl-CoA → CoA + 1-hexadecanoyl-sn-glycerol 3-phosphate  (cytosol_0)
   Genes: fig|1246484.3.peg.2930 and (fig|1246484.3.peg.2420 or fig|1246484.3.peg.2421)

144. palmitoyl-1-acylglycerol-3-phosphate O-acyltransferase, EC 2.3.1.51
   Palmitoyl-CoA + 1-hexadecanoyl-sn-glycerol 3-phosphate → CoA + 1,2-dihexadecanoyl-sn-glycerol 3-phosphate  (cytosol_0)
   Genes: fig|1246484.3.peg.3141

145. CDP-diacylglycerol synthetase (n-C16:0), EC 2.7.7.41
   CTP + 1,2-dihexadecanoyl-sn-glycerol 3-phosphate ⇌ PPi + CDP-1,2-dihexadecanoylglycerol  (cytosol_0)
   Genes: fig|1246484.3.peg.3634

146. diacylglycerol kinase (n-C16:0), EC 2.7.1.107
   ATP + 1,2-Diacyl-sn-glycerol dihexadecanoyl ⇌ ADP + 1,2-dihexadecanoyl-sn-glycerol 3-phosphate  (cytosol_0)
   Genes: fig|1246484.3.peg.2965

147. 1-hexadecanoyl-sn-glycerol 3-phosphate O-acyltransferase (n-C16:0), EC 2.3.1.51
   Palmitoyl-ACP + 1-hexadecanoyl-sn-glycerol 3-phosphate → ACP + 1,2-dihexadecanoyl-sn-glycerol 3-phosphate  (cytosol_0)
   Genes: fig|1246484.3.peg.3141

148. Lysophospholipase L2 (2-acylglycerophosphotidate, n-C18:1), EC 3.1.1.5
   H2O + 2-octadec-11-enoyl-sn-glycerol 3-phosphate ⇌ H+ + Glycerol-3-phosphate + octadecenoate  (cytosol_0)
   Genes: fig|1246484.3.peg.2631

149. glycerol-3-phosphate acyltransferase (C16:0), EC 2.3.1.15
   Glycerol-3-phosphate + Palmitoyl-ACP → ACP + 1-hexadecanoyl-sn-glycerol 3-phosphate  (cytosol_0)
   Genes: fig|1246484.3.peg.2930 and (fig|1246484.3.peg.2420 or fig|1246484.3.peg.2421)

150. Phosphatidylglycerol synthase (n-C14:1), EC 2.7.8.5
   Glycerol-3-phosphate + CDP-1,2-ditetradec-7-enoylglycerol ⇌ CMP + Phosphatidylglycerophosphate ditetradec-7-enoyl  (cytosol_0)
   Genes: fig|1246484.3.peg.3857 or fig|1246484.3.peg.1340

151. Lysophospholipase L2 (2-acylglycerophosphotidate, n-C14:0), EC 3.1.1.5
   H2O + 2-tetradecanoyl-sn-glycerol 3-phosphate ⇌ H+ + Glycerol-3-phosphate + Myristic acid  (cytosol_0)
   Genes: fig|1246484.3.peg.2631

152. glycerol-3-phosphate acyltransferase (C14:1), EC 2.3.1.15
   Glycerol-3-phosphate + Tetradecenoyl-ACP → ACP + 1-tetradec-7-enoyl-sn-glycerol 3-phosphate  (cytosol_0)
   Genes: fig|1246484.3.peg.2930 and (fig|1246484.3.peg.2420 or fig|1246484.3.peg.2421)

153. Lysophospholipase L1 (2-acylglycerophosphotidate, n-C14:1) (periplasm), EC 3.1.1.5
   H2O + 1-tetradec-7-enoyl-sn-glycerol 3-phosphate → H+ + Glycerol-3-phosphate + tetradecenoate  (cytosol_0)
   Genes: fig|1246484.3.peg.2631

154. glycerol-3-phosphate acyltransferase (C12:0), EC 2.3.1.15
   Glycerol-3-phosphate + Dodecanoyl-ACP → ACP + 1-dodecanoyl-sn-glycerol 3-phosphate  (cytosol_0)
   Genes: fig|1246484.3.peg.2930 and (fig|1246484.3.peg.2420 or fig|1246484.3.peg.2421)

155. 1-tetradecanoyl-sn-glycerol 3-phosphate O-acyltransferase (n-C12:0), EC 2.3.1.51
   Dodecanoyl-ACP + 1-dodecanoyl-sn-glycerol 3-phosphate → ACP + 1,2-didodecanoyl-sn-glycerol 3-phosphate  (cytosol_0)
   Genes: fig|1246484.3.peg.3141

156. diacylglycerol kinase (n-C12:0), EC 2.7.1.107
   ATP + 1,2-Diacyl-sn-glycerol didodecanoyl ⇌ ADP + 1,2-didodecanoyl-sn-glycerol 3-phosphate  (cytosol_0)
   Genes: fig|1246484.3.peg.2965

157. CDP-diacylglycerol synthetase (n-C12:0), EC 2.7.7.41
   CTP + 1,2-didodecanoyl-sn-glycerol 3-phosphate ⇌ PPi + CDP-1,2-didodecanoylglycerol  (cytosol_0)
   Genes: fig|1246484.3.peg.3634

158. Phosphatidylglycerol synthase (n-C12:0), EC 2.7.8.5
   Glycerol-3-phosphate + CDP-1,2-didodecanoylglycerol ⇌ CMP + Phosphatidylglycerophosphate didodecanoyl  (cytosol_0)
   Genes: fig|1246484.3.peg.3857 or fig|1246484.3.peg.1340

159. Lysophospholipase L1 (2-acylglycerophosphotidate, n-C12:0) (periplasm), EC 3.1.1.5
   H2O + 1-dodecanoyl-sn-glycerol 3-phosphate ⇌ H+ + Glycerol-3-phosphate + ddca  (cytosol_0)
   Genes: fig|1246484.3.peg.2631

160. Lysophospholipase L2 (2-acylglycerophosphotidate, n-C12:0), EC 3.1.1.5
   H2O + 2-dodecanoyl-sn-glycerol 3-phosphate ⇌ H+ + Glycerol-3-phosphate + ddca  (cytosol_0)
   Genes: fig|1246484.3.peg.2631

161. Lysophospholipase L2 (2-acylglycerophosphotidate, n-C16:0), EC 3.1.1.5
   H2O + 2-hexadecanoyl-sn-glycerol 3-phosphate ⇌ H+ + Glycerol-3-phosphate + Palmitate  (cytosol_0)
   Genes: fig|1246484.3.peg.2631

162. glycerol-3-phosphate acyltransferase (C18:0), EC 2.3.1.15
   Glycerol-3-phosphate + Octadecanoyl-ACP → ACP + 1-octadecanoyl-sn-glycerol 3-phosphate  (cytosol_0)
   Genes: fig|1246484.3.peg.2930 and (fig|1246484.3.peg.2420 or fig|1246484.3.peg.2421)

163. 1-octadecanoyl-sn-glycerol 3-phosphate O-acyltransferase (n-C18:0), EC 2.3.1.51
   Octadecanoyl-ACP + 1-octadecanoyl-sn-glycerol 3-phosphate → ACP + 1,2-dioctadecanoyl-sn-glycerol 3-phosphate  (cytosol_0)
   Genes: fig|1246484.3.peg.3141

164. glycerol-3-phosphate dehydrogenase (menaquinone-8), EC 1.1.99.5
   Glycerol-3-phosphate + Menaquinone 8 → Glycerone-phosphate + Menaquinol 8  (cytosol_0)
   Genes: fig|1246484.3.peg.918

165. Glycerone phosphate phosphohydrolase (alkaline optimum), EC 3.1.3.1, 3.1.3.2
   H2O + Glycerone-phosphate → Phosphate + H+ + Glycerone  (cytosol_0)
   Genes: fig|1246484.3.peg.2820 or fig|1246484.3.peg.869

166. fumarate reductase, EC 1.3.99.1
   Fumarate + Menaquinol 8 ⇌ Succinate + Menaquinone 8  (cytosol_0)
   Genes: fig|1246484.3.peg.1506 and fig|1246484.3.peg.1507

167. fumarate reductase, EC 1.3.99.1
   Fumarate + 2-Demethylmenaquinol 8 ⇌ Succinate + 2-Demethylmenaquinone 8  (cytosol_0)
   Genes: fig|1246484.3.peg.1506 and fig|1246484.3.peg.1507

168. NADH dehydrogenase (demethylmenaquinone-8 & 0 protons), EC 1.6.5.2, 1.6.5.3
   NADH + H+ + 2-Demethylmenaquinone 8 → NAD + 2-Demethylmenaquinol 8  (cytosol_0)
   Genes: fig|1246484.3.peg.433 or fig|1246484.3.peg.551 or fig|1246484.3.peg.4025 or fig|1246484.3.peg.2188 or fig|1246484.3.peg.1722

169. S-adenosylmethione:2-demethylmenaquinone methyltransferase
   S-Adenosyl-L-methionine + 2-Demethylmenaquinone 8 → S-Adenosyl-homocysteine + H+ + Menaquinone 8  (cytosol_0)
   Genes: fig|1246484.3.peg.3124

170. S-adenosylmethione:2-demthylmenaquinone methyltransferase (menaquinone 7)
   S-Adenosyl-homocysteine + H+ + Menaquinone 7 → S-Adenosyl-L-methionine + 2dmmq7  (cytosol_0)

171. Methyltransferase, EC 2.1.1.-
   S-Adenosyl-homocysteine + H+ + 5-Methyltetrahydropteroyltri-L-glutamate ⇌ S-Adenosyl-L-methionine + Tetrahydropteroyltri-L-glutamate  (cytosol_0)
   Genes: fig|1246484.3.peg.897

172. dihydroorotic acid (menaquinone-8), EC 1.3.3.1
   S-Dihydroorotate + Menaquinone 8 → Orotate + Menaquinol 8  (cytosol_0)
   Genes: fig|1246484.3.peg.2462 and fig|1246484.3.peg.2461

173. Malate dehydrogenase (menaquinone 8 as acceptor), EC 1.1.99.16
   L-Malate + Menaquinone 8 → Oxaloacetate + Menaquinol 8  (cytosol_0)
   Genes: fig|1246484.3.peg.1047

174. Glycolate oxidase
   Glycolate + Menaquinone 8 → Glyoxalate + Menaquinol 8  (cytosol_0)

175. aldehyde dehydrogenase (glyoxylate, NAD)
   H2O + NAD + Glyoxalate ⇌ NADH + 2 H+ + Oxalate  (cytosol_0)
   Genes: fig|1246484.3.peg.1992 or fig|1246484.3.peg.2282 or fig|1246484.3.peg.270 or fig|1246484.3.peg.907 or fig|1246484.3.peg.3454

176. Glycolate oxidase
   Glycolate + Ubiquinone-8 ⇌ Glyoxalate + Ubiquinol-8  (cytosol_0)

177. NADH dehydrogenase (menaquinone-8 & 0 protons), EC 1.6.5.3
   NADH + H+ + Menaquinone 8 → NAD + Menaquinol 8  (cytosol_0)
   Genes: fig|1246484.3.peg.433 or fig|1246484.3.peg.551 or fig|1246484.3.peg.4025 or fig|1246484.3.peg.2188 or fig|1246484.3.peg.1722

178. L-Lactate dehydrogenase (menaquinone), EC 1.1.2.3
   L-Lactate + Menaquinone 8 → Pyruvate + Menaquinol 8  (cytosol_0)
   Genes: fig|1246484.3.peg.490

179. cpd00346_c0 + cpd00020_c0  -. cpd_C20258_c0 + cpd00001
   Pyruvate + L-Aspartate4-semialdehyde → H2O + (2S,4S)-4-Hydroxy-2,3,4,5-tetrahydrodipicolinate_C7H9NO5  (cytosol_0)

180. cpd_C20258_c0 + cpd00004_c0 -. cpd02465_c0 + cpd00003_c0 + cpd00001_c0  + cpd00067
   NADH + (2S,4S)-4-Hydroxy-2,3,4,5-tetrahydrodipicolinate_C7H9NO5 → H2O + NAD + H+ + tetrahydrodipicolinate  (cytosol_0)

181. 2-Acetolactate pyruvate-lyase (carboxylating), EC 2.2.1.6
   TPP + ALCTT ⇌ Pyruvate + 2-Hydroxyethyl-ThPP  (cytosol_0)
   Genes: (fig|1246484.3.peg.2116 or fig|1246484.3.peg.1331) and fig|1246484.3.peg.2115

182. D-Amino acid dehydrogenase, EC 1.4.99.1
   H2O + FAD + D-Alanine ⇌ NH3 + Pyruvate + FADH2  (cytosol_0)
   Genes: fig|1246484.3.peg.1354 or fig|1246484.3.peg.3909

183. (S)-2-Aceto-2-hydroxybutanoate pyruvate-lyase (carboxylating), EC 2.2.1.6
   2-Oxobutyrate + 2-Hydroxyethyl-ThPP ⇌ TPP + 2-Aceto-2-hydroxybutanoate  (cytosol_0)
   Genes: (fig|1246484.3.peg.2116 or fig|1246484.3.peg.1331) and fig|1246484.3.peg.2115

184. Glycolate oxidase
   Glycolate + 2-Demethylmenaquinone 8 → Glyoxalate + 2-Demethylmenaquinol 8  (cytosol_0)

185. Lysophospholipase L2 (2-acylglycerophosphoglycerol, n-C16:0), EC 3.1.1.5
   H2O + 2-Acyl-sn-glycero-3-phosphoglycerol hexadecanoyl ⇌ H+ + Palmitate + Glycerophosphoglycerol  (cytosol_0)
   Genes: fig|1246484.3.peg.2631

186. Lysophospholipase L1 (2-acylglycerophosphoethanolamine, n-C16:0) (periplasm), EC 3.1.1.5
   H2O + 1-Acyl-sn-glycero-3-phosphoethanolamine hexadecanoyl ⇌ H+ + Palmitate + Glycerophosphoethanolamine  (cytosol_0)
   Genes: fig|1246484.3.peg.2631

187. Lysophospholipase L2 (2-acylglycerophosphoethanolamine, n-C18:0), EC 3.1.1.5
   H2O + 2-Acyl-sn-glycero-3-phosphoethanolamine (n-C18:0) ⇌ H+ + Glycerophosphoethanolamine + ocdca  (cytosol_0)
   Genes: fig|1246484.3.peg.2631

188. Lysophospholipase L2 (2-acylglycerophosphoethanolamine, n-C16:1), EC 3.1.1.5
   H2O + 2-Acyl-sn-glycero-3-phosphoethanolamine hexadec-9-enoyl ⇌ H+ + Glycerophosphoethanolamine + hexadecenoate  (cytosol_0)
   Genes: fig|1246484.3.peg.2631

189. Lysophospholipase L1 (2-acylglycerophosphoethanolamine, n-C14:0) (periplasm), EC 3.1.1.5
   H2O + 1-Acyl-sn-glycero-3-phosphoethanolamine tetradecanoyl ⇌ H+ + Glycerophosphoethanolamine + Myristic acid  (cytosol_0)
   Genes: fig|1246484.3.peg.2631

190. Lysophospholipase L1 (2-acylglycerophosphoethanolamine, n-C16:1) (periplasm), EC 3.1.1.5
   H2O + 1-Acyl-sn-glycero-3-phosphoethanolamine hexadec-9-enoyl ⇌ H+ + Glycerophosphoethanolamine + hexadecenoate  (cytosol_0)
   Genes: fig|1246484.3.peg.2631

191. Lysophospholipase L2 (2-acylglycerophosphoethanolamine, n-C18:1), EC 3.1.1.5
   H2O + 2-Acyl-sn-glycero-3-phosphoethanolamine octadec-11-enoyl ⇌ H+ + Glycerophosphoethanolamine + octadecenoate  (cytosol_0)
   Genes: fig|1246484.3.peg.2631

192. Lysophospholipase L1 (2-acylglycerophosphoethanolamine, n-C12:0) (periplasm), EC 3.1.1.5
   H2O + 1-Acyl-sn-glycero-3-phosphoethanolamine dodecanoyl ⇌ H+ + Glycerophosphoethanolamine + ddca  (cytosol_0)
   Genes: fig|1246484.3.peg.2631

193. Lysophospholipase L1 (2-acylglycerophosphoethanolamine, n-C14:1) (periplasm), EC 3.1.1.5
   H2O + 1-Acyl-sn-glycero-3-phosphoethanolamine tetradec-7-enoyl ⇌ H+ + Glycerophosphoethanolamine + tetradecenoate  (cytosol_0)
   Genes: fig|1246484.3.peg.2631

194. Lysophospholipase L1 (2-acylglycerophosphoethanolamine, n-C18:1) (periplasm), EC 3.1.1.5
   H2O + L-2-Lysophosphatidylethanolamine ⇌ H+ + Glycerophosphoethanolamine + octadecenoate  (cytosol_0)
   Genes: fig|1246484.3.peg.2631

195. Lysophospholipase L2 (2-acylglycerophosphoethanolamine, n-C14:0), EC 3.1.1.5
   H2O + 2-Acyl-sn-glycero-3-phosphoethanolamine tetradecanoyl ⇌ H+ + Glycerophosphoethanolamine + Myristic acid  (cytosol_0)
   Genes: fig|1246484.3.peg.2631

196. Lysophospholipase L1 (2-acylglycerophosphoglycerol, n-C14:0) (periplasm), EC 3.1.1.5
   H2O + 1-Acyl-sn-glycero-3-phosphoglycerol tetradecanoyl ⇌ H+ + Glycerophosphoglycerol + Myristic acid  (cytosol_0)
   Genes: fig|1246484.3.peg.2631

197. Glycerophosphodiester phosphodiesterase (Glycerophosphoglycerol), EC 3.1.4.46
   H2O + Glycerophosphoglycerol → Glycerol-3-phosphate + Glycerol  (cytosol_0)
   Genes: fig|1246484.3.peg.3457

198. Lysophospholipase L1 (2-acylglycerophosphoglycerol, n-C18:0) (periplasm), EC 3.1.1.5
   H2O + 1-Acyl-sn-glycero-3-phosphoglycerol octadecanoyl ⇌ H+ + ocdca + Glycerophosphoglycerol  (cytosol_0)
   Genes: fig|1246484.3.peg.2631

199. Lysophospholipase L2 (2-acylglycerophosphoglycerol, n-C18:0), EC 3.1.1.5
   H2O + 2-Acyl-sn-glycero-3-phosphoglycerol octadecanoyl ⇌ H+ + ocdca + Glycerophosphoglycerol  (cytosol_0)
   Genes: fig|1246484.3.peg.2631

200. Phospholipase A1 (phosphatidylethanolamine, n-C18:0) (periplasm), EC 3.1.1.32
   H+ + ocdca + 2-Acyl-sn-glycero-3-phosphoethanolamine (n-C18:0) → H2O + phosphatidylethanolamine dioctadecanoyl  (cytosol_0)

201. Lysophospholipase L2 (2-acylglycerophosphoglycerol, n-C14:0), EC 3.1.1.5
   H2O + 2-Acyl-sn-glycero-3-phosphoglycerol tetradecanoyl ⇌ H+ + Glycerophosphoglycerol + Myristic acid  (cytosol_0)
   Genes: fig|1246484.3.peg.2631

202. Lysophospholipase L1 (2-acylglycerophosphoglycerol, n-C12:0) (periplasm), EC 3.1.1.5
   H2O + 1-Acyl-sn-glycero-3-phosphoglycerol dodecanoyl ⇌ H+ + ddca + Glycerophosphoglycerol  (cytosol_0)
   Genes: fig|1246484.3.peg.2631

203. Lysophospholipase L2 (2-acylglycerophosphoglycerol, n-C12:0), EC 3.1.1.5
   H2O + 2-Acyl-sn-glycero-3-phosphoglycerol dodecanoyl ⇌ H+ + ddca + Glycerophosphoglycerol  (cytosol_0)
   Genes: fig|1246484.3.peg.2631

204. Lysophospholipase L1 (2-acylglycerophosphoglycerol, n-C18:1) (periplasm), EC 3.1.1.5
   H2O + 1-Acyl-sn-glycero-3-phosphoglycerol octadec-11-enoyl ⇌ H+ + Glycerophosphoglycerol + octadecenoate  (cytosol_0)
   Genes: fig|1246484.3.peg.2631

205. Lysophospholipase L2 (2-acylglycerophosphoglycerol, n-C16:1), EC 3.1.1.5
   H2O + 2-Acyl-sn-glycero-3-phosphoglycerol hexadec-9-enoyl ⇌ H+ + Glycerophosphoglycerol + hexadecenoate  (cytosol_0)
   Genes: fig|1246484.3.peg.2631

206. Lysophospholipase L1 (2-acylglycerophosphoglycerol, n-C16:1) (periplasm), EC 3.1.1.5
   H2O + 1-Acyl-sn-glycero-3-phosphoglycerol hexadec-9-enoyl ⇌ H+ + Glycerophosphoglycerol + hexadecenoate  (cytosol_0)
   Genes: fig|1246484.3.peg.2631

207. Lysophospholipase L2 (2-acylglycerophosphoglycerol, n-C18:1), EC 3.1.1.5
   H2O + 2-Acyl-sn-glycero-3-phosphoglycerol octadec-11-enoyl ⇌ H+ + Glycerophosphoglycerol + octadecenoate  (cytosol_0)
   Genes: fig|1246484.3.peg.2631

208. Lysophospholipase L1 (2-acylglycerophosphoglycerol, n-C14:1) (periplasm), EC 3.1.1.5
   H2O + 1-Acyl-sn-glycero-3-phosphoglycerol tetradec-7-enoyl ⇌ H+ + Glycerophosphoglycerol + tetradecenoate  (cytosol_0)
   Genes: fig|1246484.3.peg.2631

209. fatty-acid--CoA ligase (octadecenoate)
   ATP + CoA + H+ + octadecenoate → PPi + AMP + Octadecenoyl-CoA  (cytosol_0)
   Genes: fig|1246484.3.peg.1516 or fig|1246484.3.peg.2921 or fig|1246484.3.peg.2656 or fig|1246484.3.peg.1107 or fig|1246484.3.peg.3271 or fig|1246484.3.peg.3281

210. fatty-acid--CoA ligase (hexadecenoate), peroxisomal
   ATP + CoA + H+ + hexadecenoate → PPi + AMP + Hexadecenoyl-CoA  (cytosol_0)
   Genes: fig|1246484.3.peg.1516 or fig|1246484.3.peg.2921 or fig|1246484.3.peg.2656 or fig|1246484.3.peg.1107 or fig|1246484.3.peg.3271 or fig|1246484.3.peg.3281

211. 1-tetradec-7-enoyl-sn-glycerol 3-phosphate O-acyltransferase (n-C14:1), EC 2.3.1.51
   Tetradecenoyl-ACP + 1-tetradec-7-enoyl-sn-glycerol 3-phosphate → ACP + 1,2-ditetradec-7-enoyl-sn-glycerol 3-phosphate  (cytosol_0)
   Genes: fig|1246484.3.peg.3141

212. CDP-diacylglycerol synthetase (n-C14:1), EC 2.7.7.41
   CTP + 1,2-ditetradec-7-enoyl-sn-glycerol 3-phosphate ⇌ PPi + CDP-1,2-ditetradec-7-enoylglycerol  (cytosol_0)
   Genes: fig|1246484.3.peg.3634

213. diacylglycerol kinase (n-C14:1), EC 2.7.1.107
   ATP + 1,2-Diacyl-sn-glycerol ditetradec-7-enoyl ⇌ ADP + 1,2-ditetradec-7-enoyl-sn-glycerol 3-phosphate  (cytosol_0)
   Genes: fig|1246484.3.peg.2965

214. 1-octadec-7-enoyl-sn-glycerol 3-phosphate O-acyltransferase (n-C18:1), EC 2.3.1.51
   Octadecenoyl-ACP + 1-octadec-11-enoyl-sn-glycerol 3-phosphate → ACP + 1,2-dioctadec-11-enoyl-sn-glycerol 3-phosphate  (cytosol_0)
   Genes: fig|1246484.3.peg.3141

215. diacylglycerol kinase (n-C18:1), EC 2.7.1.107
   ATP + 1,2-Diacyl-sn-glycerol dioctadec-11-enoyl ⇌ ADP + 1,2-dioctadec-11-enoyl-sn-glycerol 3-phosphate  (cytosol_0)
   Genes: fig|1246484.3.peg.2965

216. CDP-diacylglycerol synthetase (n-C18:1), EC 2.7.7.41
   CTP + 1,2-dioctadec-11-enoyl-sn-glycerol 3-phosphate ⇌ PPi + CDP-1,2-dioctadec-11-enoylglycerol  (cytosol_0)
   Genes: fig|1246484.3.peg.3634

217. Lysophospholipase L2 (2-acylglycerophosphoglycerol, n-C14:1), EC 3.1.1.5
   H2O + 2-Acyl-sn-glycero-3-phosphoglycerol tetradec-7-enoyl → H+ + Glycerophosphoglycerol + tetradecenoate  (cytosol_0)
   Genes: fig|1246484.3.peg.2631

218. Lysophospholipase L2 (2-acylglycerophosphotidate, n-C14:1), EC 3.1.1.5
   H2O + 2-tetradec-7-enoyl-sn-glycerol 3-phosphate → H+ + Glycerol-3-phosphate + tetradecenoate  (cytosol_0)
   Genes: fig|1246484.3.peg.2631

219. Gly-Leu aminopeptidase, EC 3.4.11.2
   H2O + Gly-Leu ⇌ Glycine + L-Leucine  (cytosol_0)
   Genes: fig|1246484.3.peg.2370

220. aminopeptidase, EC 3.4.13.18
   H2O + Gly-Gln ⇌ Glycine + L-Glutamine  (cytosol_0)
   Genes: fig|1246484.3.peg.2370

221. aminopeptidase, EC 3.4.13.18
   H2O + Gly-Met ⇌ Glycine + L-Methionine  (cytosol_0)
   Genes: fig|1246484.3.peg.2370

222. aminopeptidase, EC 3.4.13.18
   H2O + L-alanylglycine ⇌ Glycine + L-Alanine  (cytosol_0)
   Genes: fig|1246484.3.peg.2370

223. aminopeptidase, EC 3.4.13.18
   H2O + gly-asp-L ⇌ Glycine + L-Aspartate  (cytosol_0)
   Genes: fig|1246484.3.peg.2370

224. aminopeptidase
   H2O + gly-asn-L ⇌ Glycine + L-Asparagine  (cytosol_0)
   Genes: fig|1246484.3.peg.2370

225. Gly-Phe aminopeptidase, EC 3.4.11.2
   H2O + Gly-Phe ⇌ Glycine + L-Phenylalanine  (cytosol_0)
   Genes: fig|1246484.3.peg.2370

226. Gly-Try aminopeptidase, EC 3.4.11.2
   H2O + Gly-Tyr ⇌ Glycine + L-Tyrosine  (cytosol_0)
   Genes: fig|1246484.3.peg.2370

227. Gly-Cys aminopeptidase, EC 3.4.11.2
   H2O + Gly-Cys ⇌ Glycine + L-Cysteine  (cytosol_0)
   Genes: fig|1246484.3.peg.2370

228. aminopeptidase
   H2O + gly-glu-L ⇌ L-Glutamate + Glycine  (cytosol_0)
   Genes: fig|1246484.3.peg.2370

229. 10-Formyltetrahydrofolate:L-glutamate ligase (ADP-forming), EC 6.3.2.12, 6.3.2.17
   ATP + L-Glutamate + 10-Formyltetrahydrofolate → ADP + Phosphate + H+ + 10-Formyl-THF-L-glutamate  (cytosol_0)
   Genes: fig|1246484.3.peg.2774 and fig|1246484.3.peg.2774

230. Hydrogenobyrinate  <=> Hydrogenobyrinate a,c diamide
   H2O + 2 ATP + 2 L-Glutamine + Hydrogenobyrinate ⇌ 2 ADP + PPi + 2 L-Glutamate + Hydrogenobyrinate diamide  (cytosol_0)
   Genes: fig|1246484.3.peg.845

231. 4-Hydroxy-L-glutamate:2-oxoglutarate aminotransferase, EC 2.6.1.23
   2-Oxoglutarate + 4-Hydroxy-L-glutamate ⇌ L-Glutamate + 4-Hydroxy-2-oxoglutarate  (cytosol_0)
   Genes: fig|1246484.3.peg.3090 or fig|1246484.3.peg.3682

232. (5-Glutamyl)-peptide:amino-acid 5-glutamyltransferase, EC 2.3.2.2
   L-Glutamate + H+ + L-3-Cyanoalanine → H2O + CO2 + gamma-Glutamyl-3-aminopropiononitrile  (cytosol_0)
   Genes: fig|1246484.3.peg.2225 or fig|1246484.3.peg.1700

233. aminopeptidase
   H2O + ala-L-glu-L ⇌ L-Glutamate + L-Alanine  (cytosol_0)
   Genes: fig|1246484.3.peg.2370

234. aminopeptidase, EC 3.4.13.18
   H2O + Ala-His ⇌ L-Alanine + L-Histidine  (cytosol_0)
   Genes: fig|1246484.3.peg.2370

235. aminopeptidase, EC 3.4.13.18
   H2O + Ala-Gln ⇌ L-Alanine + L-Glutamine  (cytosol_0)
   Genes: fig|1246484.3.peg.2370

236. aminopeptidase, EC 3.4.13.18
   H2O + ala-L-asp-L ⇌ L-Alanine + L-Aspartate  (cytosol_0)
   Genes: fig|1246484.3.peg.2370

237. aminopeptidase
   H2O + ala-L-Thr-L ⇌ L-Alanine + L-Threonine  (cytosol_0)
   Genes: fig|1246484.3.peg.2370

238. aminopeptidase
   H2O + H+ + met-L-ala-L ⇌ L-Alanine + L-Methionine  (cytosol_0)
   Genes: fig|1246484.3.peg.2370

239. thiazole phosphate synthesis
   ATP + L-Tyrosine + L-Cysteine + 1-deoxy-D-xylulose5-phosphate → H2O + CO2 + PPi + AMP + L-Alanine + 4-Methyl-5--2-phosphoethyl-thiazole + 4-Hydroxy-benzylalcohol  (cytosol_0)

240. C6H9N3O7P2 + C6H9NO4PS  -. H2O7P2 + C12H17N4O4PS
   4-Methyl-5--2-phosphoethyl-thiazole + 4-Amino-2-methyl-5-diphosphomethylpyrimidine → PPi + Thiamine phosphate  (cytosol_0)

241. isoheptadecanoyl-UDP-glucosyltransferase (monoglucosyl)
   UDP-glucose + 1,2-Diisoheptadecanoyl-sn-glycerol → UDP + Monoglucosyl-1,2 diisoheptadecanoylglycerol  (cytosol_0)

242. isoheptadecanoyl-UDP-glucosyltransferase (diglucosyl)
   UDP-glucose + Monoglucosyl-1,2 diisoheptadecanoylglycerol → UDP + Diglucosyl-1,2 diisoheptadecanoylglycerol  (cytosol_0)

243. isoheptadecanoyl-lipoteichoic acid synthesis (n=24), linked, unsubstituted, EC 2.7.8.12
   24 CDPglycerol + Diglucosyl-1,2 diisoheptadecanoylglycerol → 24 CMP + Isoheptadecanoyllipoteichoic acid (n=24), linked, unsubstituted  (cytosol_0)

244. isoheptadecanoyl-lipoteichoic acid synthesis (n=24), linked, glucose substituted, EC 2.4.1.52
   24 UDP-glucose + Isoheptadecanoyllipoteichoic acid (n=24), linked, unsubstituted → 24 UDP + Isoheptadecanoyllipoteichoic acid (n=24), linked, glucose substituted  (cytosol_0)

245. isoheptadecanoyl-lipoteichoic acid synthesis (n=24), unlinked, D-alanine substituted
   24 ATP + 24 D-Alanine + Isoheptadecanoyllipoteichoic acid (n=24), linked, unsubstituted → 24 PPi + 24 AMP + Isoheptadecanoyllipoteichoic acid (n=24), linked, D-alanine substituted  (cytosol_0)